A KEGG organism pathway
Organism: Rhinopithecus roxellana (golden snub-nosed monkey) (Eukaryotes > Animals > Mammals > Primates)
The steps and any description are KEGG's general ones. This genome's genes are matched to them by orthology.

## Reactions
- 2-trans,6-trans-Farnesal => Farnesoic acid. 2-trans,6-trans-Farnesal + NAD+ + H2O <=> Farnesoic acid + NADH + H+ (R08146, EC 1.2.1.3). Catalysed by aldehyde dehydrogenase (NAD+): ALDH3A2 (104663275), ALDH1B1 (104667527), ALDH2 (104674556).

The pathway described above: Insect hormone biosynthesis - Rhinopithecus roxellana (golden snub-nosed monkey)
KEGG pathway rro00981
Class: Metabolism > Metabolism of terpenoids and polyketides
